1,6-anhydro-N-acetylmuramate degradation in Litoreibacter janthinus

Class: Amino-sugar metabolism. Proteins placed by automatic annotation (unreviewed entries).

Member: anhydro-N-acetylmuramic acid kinase (EC 2.7.1.170). Genes: anmK (SAMN04488002_1526, A0A1I6GIH8)
  1,6-anhydro-N-acetyl-beta-muramate + ATP + H2O = N-acetyl-D-muramate 6-phosphate + ADP + H(+) [RHEA:24952]
